A KEGG organism pathway
Organism: Pseudomonas brenneri (Prokaryotes > Bacteria > other Gammaproteobacteria > Pseudomonas)
Projected from a reference pathway through KEGG orthologs, so not all of it need apply to this organism.

[Interactions and regulation (reference wiring, genes placed by orthology)]
- The complex of QDY63_28070 [chpC] + QDY63_28085 [pilI] + QDY63_28080 [pilJ] + QDY63_28075 [chpA] activates pilH and pilG by phosphorylation.
- crp/QDY63_02320 [crp] represses expression of QDY63_09025 [flrA].
- QDY63_19550 [sagS] activates QDY63_09085 [hptB] by phosphorylation.
- QDY63_09085 [hptB] activates QDY63_09080 [hsbR] by phosphorylation.
- QDY63_09080 [hsbR] inhibits QDY63_09075 [hsbA] by phosphorylation.
- QDY63_09075 [hsbA] inhibits flgM.
- flgM inhibits fliA.
- QDY63_09590 [two-component system, sensor histidine kinase] activates QDY63_09085 [hptB] by phosphorylation.
- QDY63_12640 [two-component system, sensor histidine kinase] activates QDY63_09085 [hptB] by phosphorylation.
- QDY63_25780 [ladS] activates QDY63_21670 [barA].
- QDY63_21670 [barA] activates uvrY/QDY63_18830 [uvrY] by phosphorylation.
- csrA represses expression of tagF group (tagF, tssM, tssK, tagH, tssA, tssB, tssC, tssG, tssH, QDY63_00250 [ppkA], QDY63_00255 [stp1], QDY63_00310 [hcp], QDY63_04035 [hcp]) and QDY63_19040 [algA] group (QDY63_19040 [algA], QDY63_24220 [algA], QDY63_19045 [pslC], QDY63_19050 [pslD], QDY63_19055 [pslE], QDY63_19060 [pslF], QDY63_19065 [pslG], QDY63_19070 [pslH], QDY63_19075 [pslI], QDY63_19080 [pslJ], QDY63_19090 [pslK]).
- The complex of QDY63_06970 [wspA] + QDY63_06975 [wspB]/QDY63_06985 [wspD] + QDY63_06990 [wspE] activates QDY63_07000 [wspR] and QDY63_06995 [wspF] by phosphorylation.
- QDY63_06995 [wspF] inhibits QDY63_06970 [wspA].
- QDY63_04365 [retS] inhibits QDY63_21670 [barA].
- 3',5'-Cyclic diGMP activates QDY63_24175 [alg44].
- 3',5'-Cyclic diGMP inhibits QDY63_09025 [flrA].
- QDY63_09025 [flrA] represses expression of QDY63_19040 [algA] group.

[Genes]
- QDY63_28080: methyl-accepting chemotaxis protein [K02660]
- QDY63_28085: chemotaxis protein CheW [K02659]
- QDY63_28075: Hpt domain-containing protein [K06596]
- QDY63_28070: chemotaxis protein CheW [K06598]
- pilH (QDY63_28090): (GenBank) twitching motility response regulator PilH [K02658]
- pilG (QDY63_28095): (GenBank) twitching motility response regulator PilG [K02657]
- cpdA (QDY63_03790): (GenBank) 3',5'-cyclic-AMP phosphodiesterase [K03651; EC 3.1.4.53]
- QDY63_02320: Crp/Fnr family transcriptional regulator [K10914]
- crp (QDY63_26915): (GenBank) cAMP-activated global transcriptional regulator CRP [K10914]
- QDY63_09025: sigma-54 dependent transcriptional regulator [K10941]
- QDY63_27790: alpha/beta hydrolase [K18100; EC 2.4.1.-]
- QDY63_05040: glycosyltransferase family 2 protein [K12990; EC 2.4.1.-]
- QDY63_19885: glycosyltransferase family 2 protein [K12990; EC 2.4.1.-]
- trpE (QDY63_26945): (GenBank) anthranilate synthase component I [K01657; EC 4.1.3.27]
- QDY63_26935: aminodeoxychorismate/anthranilate synthase component II [K01658; EC 4.1.3.27]
- QDY63_21670: response regulator [K07678; EC 2.7.13.3]
- QDY63_25780: 7TM diverse intracellular signaling domain-containing protein [K20971]
- QDY63_04365: response regulator [K20972]
- uvrY (QDY63_17510): (GenBank) UvrY/SirA/GacA family response regulator transcription factor [K07689]
- QDY63_18830: response regulator transcription factor [K07689]
- csrA (QDY63_10610): (GenBank) carbon storage regulator CsrA [K03563]
- csrA (QDY63_20160): (GenBank) carbon storage regulator CsrA [K03563]
- csrA (QDY63_21875): (GenBank) carbon storage regulator CsrA [K03563]
- QDY63_19550: response regulator [K20973; EC 2.7.13.3]
- QDY63_09590: ATP-binding protein [K20974; EC 2.7.13.3]
- QDY63_12640: PAS domain-containing protein [K20975; EC 2.7.13.3]
- QDY63_09085: Hpt domain-containing protein [K20976]
- QDY63_09080: SpoIIE family protein phosphatase [K20977]
- QDY63_09075: STAS domain-containing protein [K20978]
- flgM (QDY63_21815): (GenBank) flagellar biosynthesis anti-sigma factor FlgM [K02398]
- fliA (QDY63_09155): (GenBank) RNA polymerase sigma factor FliA [K02405]
- QDY63_00250: serine/threonine-protein kinase [K11912; EC 2.7.11.1]
- QDY63_00255: protein phosphatase 2C domain-containing protein [K11915; EC 3.1.3.16]
- tagF (QDY63_00260): (GenBank) type VI secretion system-associated protein TagF [K11890]
- tssM (QDY63_00265): (GenBank) type VI secretion system membrane subunit TssM [K11891]
- tssK (QDY63_00275): (GenBank) type VI secretion system baseplate subunit TssK [K11893]
- tagH (QDY63_00285): (GenBank) type VI secretion system-associated FHA domain protein TagH [K11913]
- tssA (QDY63_00290): (GenBank) type VI secretion system protein TssA [K11902]
- tssB (QDY63_00295): (GenBank) type VI secretion system contractile sheath small subunit [K11901]
- tssC (QDY63_00300): (GenBank) type VI secretion system contractile sheath large subunit [K11900]
- QDY63_00310: type VI secretion system tube protein Hcp [K11903]
- QDY63_04035: type VI secretion system tube protein Hcp [K11903]
- tssG (QDY63_00350): (GenBank) type VI secretion system baseplate subunit TssG [K11895]
- tssH (QDY63_00355): (GenBank) type VI secretion system ATPase TssH [K11907]
- QDY63_06970: methyl-accepting chemotaxis protein [K13487]
- QDY63_06990: hybrid sensor histidine kinase/response regulator [K13490]
- QDY63_06975: chemotaxis protein CheW [K13488]
- QDY63_06985: chemotaxis protein CheW [K13489]
- QDY63_06995: chemotaxis response regulator protein-glutamate methylesterase [K13491; EC 3.1.1.61]
- QDY63_07000: diguanylate cyclase [K11444; EC 2.7.7.65]
- QDY63_04750: diguanylate cyclase [K21021; EC 2.7.7.65]
- QDY63_01165: EAL domain-containing protein [K21023; EC 2.7.7.65]
- QDY63_15900: EAL domain-containing protein [K21023; EC 2.7.7.65]
- QDY63_26515: EAL domain-containing protein [K21023; EC 2.7.7.65]
- QDY63_22395: EAL domain-containing protein [K21024; EC 3.1.4.52]
- QDY63_19040: mannose-1-phosphate guanylyltransferase/mannose-6-phosphate isomerase [K16011; EC 2.7.7.13, 5.3.1.8]
- QDY63_24220: mannose-1-phosphate guanylyltransferase/mannose-6-phosphate isomerase [K16011; EC 2.7.7.13, 5.3.1.8]
- QDY63_19045: glycosyltransferase [K25205]
- QDY63_19050: polysaccharide export protein [K20987]
- QDY63_19055: exopolysaccharide transport family protein [K20998]
- QDY63_19060: glycosyltransferase [K20999]
- QDY63_19065: beta-xylosidase [K21000]
- QDY63_19070: glycosyltransferase family 4 protein [K21001]
- QDY63_19075: glycosyltransferase family 1 protein [K21002]
- QDY63_19080: O-antigen ligase family protein [K21003]
- QDY63_19090: lipid II flippase MurJ [K21004]
- QDY63_24175: alginate biosynthesis protein Alg44 [K19291; EC 2.4.1.33]

Name of this pathway: Biofilm formation - Pseudomonas aeruginosa - Pseudomonas brenneri
KEGG pathway pbre02025
Class: Cellular Processes > Cellular community - prokaryotes
